TRNA-queuosine biosynthesis in Liberibacter crescens BT-1

Class: tRNA modification. Proteins placed by automatic annotation (unreviewed entries).

Member: preQ1 synthase (EC 1.7.1.13). Genes: queF (B488_10830, L0EW63)
  7-aminomethyl-7-carbaguanine + 2 NADP(+) = 7-cyano-7-carbaguanine + 2 NADPH + 3 H(+) [RHEA:13409]
Member: tRNA-guanosine(34) preQ1 transglycosylase (EC 2.4.2.29). Genes: tgt (B488_09270, L0ETP7)
  7-aminomethyl-7-carbaguanine + guanosine(34) in tRNA = 7-aminomethyl-7-carbaguanosine(34) in tRNA + guanine [RHEA:24104]
Member: S-adenosylmethionine:tRNA ribosyltransferase-isomerase (EC 2.4.99.17). Genes: queA (B488_09280, L0EVN4)
  7-aminomethyl-7-carbaguanosine(34) in tRNA + S-adenosyl-L-methionine = epoxyqueuosine(34) in tRNA + adenine + L-methionine + 2 H(+) [RHEA:32155]
